One subsystem of EMBL GEMs Actinobaculum suis DSM 20639, a genome-scale metabolic model of Actinobaculum suis DSM 20639: 7 reactions and 7 genes.
The model file names no subsystems; reactions are grouped by the subsystem or pathway that their identifiers have in BiGG, VMH, KEGG or MetaCyc, so a group may be only a fragment of its pathway.

1. D-serine dehydrogenase
   Nicotinamide adenine dinucleotide phosphate + D-Serine <-> 2-Aminomalonate semialdehyde + H+ + Nicotinamide adenine dinucleotide phosphate - reduced  (cytosol)
   Genes: WP_074662706.1

2. L-serine dehydrogenase, EC 1.1.1.276
   Nicotinamide adenine dinucleotide phosphate + L-Serine <-> 2-Aminomalonate semialdehyde + H+ + Nicotinamide adenine dinucleotide phosphate - reduced  (cytosol)
   Genes: WP_074662706.1

3. Glycerate kinase, EC 2.7.1.31
   ATP + (R)-Glycerate -> D-Glycerate 2-phosphate + ADP + H+  (cytosol)
   Genes: WP_074661060.1

4. Phosphoserine phosphatase (L-serine), EC 3.1.3.3
   H2O + O-Phospho-L-serine -> Phosphate + L-Serine  (cytosol)
   Genes: WP_049618754.1

5. Glycine hydroxymethyltransferase, reversible, EC 2.1.2.1
   L-Serine + 5,6,7,8-Tetrahydrofolate <-> Glycine + H2O + 5,10-Methylenetetrahydrofolate  (cytosol)
   Genes: WP_074661208.1

6. L-serine deaminase, EC 4.3.1.19
   L-Serine -> Ammonium + Pyruvate  (cytosol)
   Genes: WP_065415132.1 or WP_074662562.1

7. D-serine deaminase, EC 4.3.1.18
   D-Serine -> Ammonium + Pyruvate  (cytosol)
   Genes: WP_083330094.1

Subsystem: Glycine and Serine Metabolism